A KEGG organism pathway
Organism: Leishmania mexicana (Eukaryotes > Protists > Euglenozoa > Kinetoplasts)
Projected from a reference pathway through KEGG orthologs, so not all of it need apply to this organism.
Only part of this genome's gene assignments is listed here.

Reactions
  Malonyl-[acp] methyl ester => 3-Ketoglutaryl-[acp] methyl ester. Malonyl-[acp] methyl ester + Malonyl-[acyl-carrier protein] <=> 3-Ketoglutaryl-[acp] methyl ester + CO2 + Acyl-carrier protein (R10115, EC 2.3.1.179). Catalysed by 3-oxoacyl-[acyl-carrier-protein] synthase II: LMXM_32_2720.
  3-Ketoglutaryl-[acp] methyl ester => 3-Hydroxyglutaryl-[acp] methyl ester. 3-Ketoglutaryl-[acp] methyl ester + NADPH + H+ <=> 3-Hydroxyglutaryl-[acp] methyl ester + NADP+ (R10116, EC 1.1.1.100). Catalysed by 3-oxoacyl-[acyl-carrier protein] reductase: LMXM_27_2440.
  Glutaryl-[acp] methyl ester => 3-Ketopimeloyl-[acp] methyl ester. Glutaryl-[acp] methyl ester + Malonyl-[acyl-carrier protein] <=> 3-Ketopimeloyl-[acp] methyl ester + CO2 + Acyl-carrier protein (R10119, EC 2.3.1.179). Catalysed by 3-oxoacyl-[acyl-carrier-protein] synthase II: LMXM_32_2720.
  3-Ketopimeloyl-[acp] methyl ester => 3-Hydroxypimeloyl-[acp] methyl ester. 3-Ketopimeloyl-[acp] methyl ester + NADPH + H+ <=> 3-Hydroxypimeloyl-[acp] methyl ester + NADP+ (R10120, EC 1.1.1.100). Catalysed by 3-oxoacyl-[acyl-carrier protein] reductase: LMXM_27_2440.
  Biotin => Biotinyl-5'-AMP. ATP + Biotin <=> Diphosphate + Biotinyl-5'-AMP (R01074, EC 6.3.4.15). Catalysed by BirA family transcriptional regulator, biotin operon repressor / biotin---[acetyl-CoA-carboxylase] ligase: LMXM_30_1070.
  Biotinyl-5'-AMP => Holo-[carboxylase]. Biotinyl-5'-AMP + Apo-[carboxylase] <=> AMP + Holo-[carboxylase] (R05145, EC 6.3.4.15). Catalysed by BirA family transcriptional regulator, biotin operon repressor / biotin---[acetyl-CoA-carboxylase] ligase: LMXM_30_1070.

The pathway described above: Biotin metabolism - Leishmania mexicana
KEGG pathway lmi00780
Class: Metabolism > Metabolism of cofactors and vitamins
